One subsystem of Gut microbiome atlas model msp_0303, a genome-scale metabolic model of unclassified Clostridiales 5 (metagenomic species pangenome msp_0303): 5 reactions.
The model file names no subsystems; reactions are grouped by the subsystem or pathway that their identifiers have in BiGG, VMH, KEGG or MetaCyc, so a group may be only a fragment of its pathway.

1. 4-Hydroxybenzoate carboxy-lyase, EC 4.1.1.61
   H+ + 4-Hydroxybenzoate -> CO2 + Phenol  (cytosol)

2. 4-Nitrophenyl phosphate phosphohydrolase, EC 3.1.3.1, 3.1.3.2, 3.1.3.41
   H2O + 4-Nitrophenyl phosphate -> Phosphate + H+ + PNP  (cytosol)

3. Acylamide aminohydrolase, EC 3.5.1.4
   H2O + Benzamide -> NH3 + Benzoate  (cytosol)

4. Nitrile aminohydrolase, EC 3.5.5.1
   2 H2O + Cyanobenzene <-> NH3 + Benzoate  (cytosol)

5. 3-hydroxy-5-oxohexanoyl-CoA:acetate CoA-transferase, EC 2.8.3.8
   Acetyl-CoA + 3-Hydroxy-5-oxohexanoate <-> Acetate + 3-Hydroxy-5-oxohexanoyl-CoA  (cytosol)

Subsystem: Aminobenzoate degradation